L-leucine biosynthesis in Colletotrichum asianum

Class: Amino-acid biosynthesis. Proteins placed by automatic annotation (unreviewed entries).

Sub-pathway: L-leucine from 3-methyl-2-oxobutanoate
Step 2 of 4: 3-isopropylmalate dehydratase (EC 4.2.1.33). Genes: GQ607_003578 (A0A8H3WLT7)
  (2R,3S)-3-isopropylmalate = (2S)-2-isopropylmalate [RHEA:32287]
Step 3 of 4: 3-isopropylmalate dehydrogenase (EC 1.1.1.85). Genes: GQ607_005095 (A0A8H3ZUX7)
  (2R,3S)-3-isopropylmalate + NAD(+) = 4-methyl-2-oxopentanoate + CO2 + NADH [RHEA:32271]
